Organism: Chenopodium quinoa
Source: MapMan bin assignment (MapMan store resource 546)

Genes assigned to this bin (7):
aur62011352-ra, aur62013476-ra, aur62016710-ra, aur62026795-ra, aur62029378-ra, aur62034259-ra, aur62034283-ra

MapMan bin: Photosynthesis > photophosphorylation > photosystem II > assembly > thioredoxin (TRX-M)
Identifier: 1.1.1.3.20
Parent bin: Photosynthesis > photophosphorylation > photosystem II > assembly
